Organism: Neotoma lepida. Proteins placed by automatic annotation (unreviewed entries).

Member: prostaglandin-E synthase (EC 5.3.99.3). Genes: A6R68_02205 (A0A1A6GUH7)
  prostaglandin H2 = prostaglandin E2 [RHEA:12893]
  prostaglandin H2 = (12S)-hydroxy-(5Z,8E,10E)-heptadecatrienoate + malonaldehyde [RHEA:48644]
Member: prostaglandin-endoperoxide synthase (EC 1.14.99.1). Genes: A6R68_13132 (A0A1A6H118)
  (9Z,12Z)-octadecadienoate + AH2 + O2 = (9R)-hydroxy-(10E,12Z)-octadecadienoate + A + H2O [RHEA:75447]
  (5Z,8Z,11Z,14Z)-eicosatetraenoate + AH2 + 2 O2 = prostaglandin H2 + A + H2O [RHEA:23728]
  (9Z,12Z)-octadecadienoate + AH2 + O2 = (13S)-hydroxy-(9Z,11E)-octadecadienoate + A + H2O [RHEA:75451]
  (9Z,12Z)-octadecadienoate + AH2 + O2 = (13R)-hydroxy-(9Z,11E)-octadecadienoate + A + H2O [RHEA:75455]
  (9Z,12Z)-octadecadienoate + AH2 + O2 = (9S)-hydroxy-(10E,12Z)-octadecadienoate + A + H2O [RHEA:75459]
  (5Z,8Z,11Z,14Z)-eicosatetraenoate + 2 O2 = prostaglandin G2 [RHEA:42596]
  prostaglandin G2 + AH2 = prostaglandin H2 + A + H2O [RHEA:42600]
  (5Z,8Z,11Z,14Z,17Z)-eicosapentaenoate + AH2 + O2 = (11R)-hydroxy-(5Z,8Z,12E,14Z,17Z)-eicosapentaenoate + A + H2O [RHEA:50848]
  2-(5Z,8Z,11Z,14Z)-eicosatetraenoyl-sn-glycero-3-phosphoethanolamine + 2 O2 = 2-(prostaglandin G2)-sn-glycero-3-phosphoethanolamine [RHEA:54204]
  (5Z,8Z,11Z,14Z,17Z)-eicosapentaenoate + AH2 + O2 = (18R)-hydroxy-(5Z,8Z,11Z,14Z,16E)-eicosapentaenoate + A + H2O [RHEA:48836]
  (7Z,10Z,13Z,16Z,19Z)-docosapentaenoate + AH2 + O2 = 13R-hydroxy-(7Z,10Z,14E,16Z,19Z)-docosapentaenoate + A + H2O [RHEA:48852]
  2-(prostaglandin G2)-sn-glycero-3-phosphoethanolamine + AH2 = 2-(prostaglandin H2)-sn-glycero-3-phosphoethanolamine + A + H2O [RHEA:54208]
  2-(prostaglandin G2)-sn-glycero-3-phosphocholine + AH2 = 2-(prostaglandin H2)-sn-glycero-3-phosphocholine + A + H2O [RHEA:54216]
  (5Z,8Z,11Z,14Z)-eicosatetraenoate + AH2 + O2 = (15R)-hydroxy-(5Z,8Z,11Z,13E)-eicosatetraenoate + A + H2O [RHEA:50856]
  (5Z,8Z,11Z,14Z)-eicosatetraenoate + O2 = (15R)-hydroperoxy-(5Z,8Z,11Z,13E)-eicosatetraenoate [RHEA:42284]
  (5Z,8Z,11Z,14Z,17Z)-eicosapentaenoate + 2 O2 = prostaglandin G3 [RHEA:50444]
  (15S)-hydroperoxy-(5Z,8Z,11Z,13E)-eicosatetraenoate + AH2 = (15S)-hydroxy-(5Z,8Z,11Z,13E)-eicosatetraenoate + A + H2O [RHEA:48856]
  prostaglandin G3 + AH2 = prostaglandin H3 + A + H2O [RHEA:50448]
  2-(5Z,8Z,11Z,14Z)-eicosatetraenoyl-sn-glycero-3-phosphocholine + AH2 + O2 = 2-[(15S)-hydroxy-(5Z,8Z,11Z,13E)-eicosatetraenoyl]-sn-glycero-3-phosphocholine + A + H2O [RHEA:53684]
  (5S)-hydroxy-(6E,8Z,11Z,14Z)-eicosatetraenoate + AH2 + O2 = (5S,15R)-dihydroxy-(6E,8Z,11Z,13E)-eicosatetraenoate + A + H2O [RHEA:48812]
  (5Z,8Z,11Z,14Z)-eicosatetraenoate + AH2 + O2 = (11R)-hydroxy-(5Z,8Z,12E,14Z)-eicosatetraenoate + A + H2O [RHEA:50852]
  (5Z,8Z,11Z,14Z,17Z)-eicosapentaenoate + AH2 + O2 = (15R)-hydroxy-(5Z,8Z,11Z,13E,17Z)-eicosapentaenoate + A + H2O [RHEA:48840]
  prostaglandin G1 + AH2 = prostaglandin H1 + A + H2O [RHEA:50432]
  2-(5Z,8Z,11Z,14Z)-eicosatetraenoyl-sn-glycero-3-phosphocholine + AH2 + O2 = 2-[(15R)-hydroxy-(5Z,8Z,11Z,13E)-eicosatetraenoyl]-sn-glycero-3-phosphocholine + A + H2O [RHEA:53680]
  (4Z,7Z,10Z,13Z,16Z,19Z)-docosahexaenoate + AH2 + O2 = 17R-hydroxy-(4Z,7Z,10Z,13Z,15E,19Z)-docosahexaenoate + A + H2O [RHEA:48816]
  (5S)-hydroxy-(6E,8Z,11Z,14Z)-eicosatetraenoate + AH2 + O2 = (5S,15S)-dihydroxy-(6E,8Z,11Z,13E)-eicosatetraenoate + A + H2O [RHEA:48808]
  2-(5Z,8Z,11Z,14Z)-eicosatetraenoyl-sn-glycero-3-phosphocholine + 2 O2 = 2-(prostaglandin G2)-sn-glycero-3-phosphocholine [RHEA:54212]
  (9Z,12Z)-octadecadienoate + AH2 + O2 = 9-hydroxy-(10E,12Z)-octadecadienoate + A + H2O [RHEA:50864]
  2-(5Z,8Z,11Z,14Z)-eicosatetraenoyl-sn-glycero-3-phosphocholine + AH2 + O2 = 2-[(11R)-hydroxy-(5Z,8Z,12E,14Z)-eicosatetraenoyl]-sn-glycero-3-phosphocholine + A + H2O [RHEA:53676]
  2-glyceryl-prostaglandin G2 + AH2 = 2-glyceryl-prostaglandin H2 + A + H2O [RHEA:45292]
  (8Z,11Z,14Z)-eicosatrienoate + 2 O2 = prostaglandin G1 [RHEA:50424]
  2-(5Z,8Z,11Z,14Z-eicosatetraenoyl)-glycerol + 2 O2 = 2-glyceryl-prostaglandin G2 [RHEA:45288]
  (4Z,7Z,10Z,13Z,16Z,19Z)-docosahexaenoate + AH2 + O2 = 13-hydroxy-(4Z,7Z,10Z,14E,16Z,19Z)-docosahexaenoate + A + H2O [RHEA:48820]
  (5Z,8Z,11Z,14Z,17Z)-eicosapentaenoate + AH2 + O2 = (18S)-hydroxy-(5Z,8Z,11Z,14Z,16E)-eicosapentaenoate + A + H2O [RHEA:50200]
  (5S)-hydroxy-(6E,8Z,11Z,14Z)-eicosatetraenoate + AH2 + O2 = (5S,11R)-dihydroxy-(6E,8Z,12E,14Z)-eicosatetraenoate + A + H2O [RHEA:48804]
  (5Z,8Z,11Z,14Z,17Z)-eicosapentaenoate + AH2 + O2 = (15S)-hydroxy-(5Z,8Z,11Z,13E,17Z)-eicosapentaenoate + A + H2O [RHEA:50196]
  (5Z,8Z,11Z,14Z)-eicosatetraenoate + O2 = 11R-hydroperoxy-(5Z,8Z,12E,14Z)-eicosatetraenoate [RHEA:42280]
  (9Z,12Z)-octadecadienoate + AH2 + O2 = 13-hydroxy-(9Z,11E)-octadecadienoate + A + H2O [RHEA:50860]
Member: prostaglandin-endoperoxide synthase (EC 1.14.99.1). Genes: A6R68_03230 (A0A1A6GRC5)
  (9Z,12Z)-octadecadienoate + AH2 + O2 = (13S)-hydroxy-(9Z,11E)-octadecadienoate + A + H2O [RHEA:75451]
  (9Z,12Z)-octadecadienoate + AH2 + O2 = (13R)-hydroxy-(9Z,11E)-octadecadienoate + A + H2O [RHEA:75455]
  (5Z,8Z,11Z,14Z)-eicosatetraenoate + AH2 + 2 O2 = prostaglandin H2 + A + H2O [RHEA:23728]
  (9Z,12Z)-octadecadienoate + AH2 + O2 = (9R)-hydroxy-(10E,12Z)-octadecadienoate + A + H2O [RHEA:75447]
  (9Z,12Z)-octadecadienoate + AH2 + O2 = (9S)-hydroxy-(10E,12Z)-octadecadienoate + A + H2O [RHEA:75459]
  prostaglandin G2 + AH2 = prostaglandin H2 + A + H2O [RHEA:42600]
  (5Z,8Z,11Z,14Z)-eicosatetraenoate + 2 O2 = prostaglandin G2 [RHEA:42596]

Pathway: prostaglandin biosynthesis (lipid metabolism) in Neotoma lepida.
